Organism: Arabidopsis thaliana
Source: MapMan bin assignment (MapMan store resource 532)

Decarboxylase (5):
GAD GAD2 GAD3 GAD4 GAD5

Transporter (2):
AT5G41800 AT1G08230

MapMan bin: Amino acid metabolism > glutamate group amino acid biosynthesis > glutamate-derived amino acids > gamma-aminobutyrate (GABA)
Identifier: 4.1.1.3
Parent bin: Amino acid metabolism > glutamate group amino acid biosynthesis > glutamate-derived amino acids
Child terms with annotated genes: Amino acid metabolism > glutamate group amino acid biosynthesis > glutamate-derived amino acids > gamma-aminobutyrate (GABA) > glutamate decarboxylase (GAD) (5); Amino acid metabolism > glutamate group amino acid biosynthesis > glutamate-derived amino acids > gamma-aminobutyrate (GABA) > GABA transporter (GAT) (2)
